EMBL GEMs Cellulomonas marina CGMCC 4 6945: Glycine, serine, alanine, and threonine metabolism
Organism: Cellulomonas marina CGMCC 4 6945
3 reactions and 2 genes.
The model file names no subsystems; reactions are grouped by the subsystem or pathway that their identifiers have in BiGG, VMH, KEGG or MetaCyc, so a group may be only a fragment of its pathway.

reaction | equation | compartment | EC | gene rule | PMID
HSDx | L-Homoserine + NAD+ ⇌ L-Aspartate 4-semialdehyde + H+ + NADH | cytosol | 1.1.1.3 | WP_090035023.1 | -
L-allo-Threonine Aldolase | L-Allo-threonine → Acetaldehyde + Glycine | cytosol | 4.1.2.5 | WP_090033984.1 | -
Threonine aldolase | L-Threonine → Acetaldehyde + Glycine | cytosol | 4.1.2.5 | WP_090033984.1 | -

Genes: WP_090035023.1, WP_090033984.1